MapMan bin: Protein homeostasis > ubiquitin-proteasome system > ubiquitin-fold protein conjugation > ubiquitin conjugation (ubiquitylation) > polyubiquitination > ligating E3 protein (RGLG)
Species: Capsicum annuum
Database: MapMan bin assignment (PLAZA 5.0)
Identifier: 19.2.2.1.5.2
Parent bin: Protein homeostasis > ubiquitin-proteasome system > ubiquitin-fold protein conjugation > ubiquitin conjugation (ubiquitylation) > polyubiquitination

Genes assigned to this bin (3):
- CAN.G1310.9
- CAN.G1259.3
- CAN.G473.33
